A KEGG organism pathway
Organism: Pandoraea pnomenusa RB38 (Prokaryotes > Bacteria > Betaproteobacteria > Pandoraea)
Derived from the reference map by orthology, which does not show that the pathway is active here.

[Genes]
  DA70_07435: molecular chaperone HtpG [K04079]
  DA70_04170: hypothetical protein [K13993]

Name of this pathway: Protein processing in endoplasmic reticulum - Pandoraea pnomenusa RB38
KEGG pathway ppno04141
Class: Genetic Information Processing > Folding, sorting and degradation
